UDP-N-acetyl-alpha-D-glucosamine biosynthesis in Muntiacus reevesi

Class: Nucleotide-sugar biosynthesis. Proteins placed by automatic annotation (unreviewed entries).

Sub-pathway: N-acetyl-alpha-D-glucosamine 1-phosphate from alpha-D-glucosamine 6-phosphate (route I)
Step 1 of 2: glucosamine-phosphate N-acetyltransferase (EC 2.3.1.4). Genes: FD755_013866 (A0A5N3XMP0)
  D-glucosamine 6-phosphate + acetyl-CoA = N-acetyl-D-glucosamine 6-phosphate + CoA + H(+) [RHEA:10292]
Step 2 of 2: phosphoacetylglucosamine mutase (EC 5.4.2.3). Genes: FD755_021610 (A0A5N3W226)
  N-acetyl-alpha-D-glucosamine 1-phosphate = N-acetyl-D-glucosamine 6-phosphate [RHEA:23804]

Sub-pathway: alpha-D-glucosamine 6-phosphate from D-fructose 6-phosphate
Step 1 of 1: glucosamine-6-phosphate deaminase (EC 3.5.99.6). Genes: FD755_001157 (A0A5J5N0M6), FD755_020092 (A0A5N3X5A7)
  alpha-D-glucosamine 6-phosphate + H2O = beta-D-fructose 6-phosphate + NH4(+) [RHEA:12172]
Step 1 of 1: glutamine--fructose-6-phosphate transaminase (isomerizing) (EC 2.6.1.16). Genes: FD755_007063 (A0A5J5MGI9), FD755_000920 (A0A5J5N1U3)
  D-fructose 6-phosphate + L-glutamine = D-glucosamine 6-phosphate + L-glutamate [RHEA:13237]
